Plant polysaccharide degradation in Bacteroides uniformis ERR2221261
Subsystem of AGORA2 Bacteroides uniformis ERR2221261, a genome-scale metabolic model of Bacteroides uniformis ERR2221261, version 2.01. It holds 16 reactions and 9 genes.

1. arabinotriose arabinosidase, periplasmatic (ARABASE3epp)
   Arabinotriose + 2 H2O → 3 L-arabinose  (periplasm)

2. Arabinogalactan degradation by beta-galactosidase, endo-arabinofuranosidase and beta-glucuronidase, extracellular/periplasmatic,... <Preview truncated at 128 characters> (ARABINOGALASEepp)
   Larch arabinogalactan + 659 H2O → 92 L-arabinose + 552 D-Galactose + 15 D-glucuronate + 15 H+  (periplasm)

3. alpha-dextrin endo-1,6-alpha-glucosidase/ pullulanase, periplasmatic (DEXTRAN40epp)
   Dextran 40, 1,6-alpha-D-Glucan + 40 H2O → 40 Maltose  (periplasm)

4. Galactomannan degradation, assumed extracellular, periplasmatic (GALMANNAN_DEGepp)
   Carob galactomannan + 999 H2O → 220 D-Galactose + 780 D-Mannose  (periplasm)

5. Glucomannan degradation, assumed extracellular, periplasmatic (GLCMANNAN_DEGepp)
   Konjac glucomannan + 428 H2O → 286 D-Galactose + 143 D-glucose  (periplasm)

6. Inulin degradation, extracellular, periplasmatic (INULINASEepp)
   25 H2O + Chicory inulin → 25 D-Fructose + Kestopentaose (4 fru, 1 glc inulin-type fructo-oligosaccharide)  (periplasm)

7. Lichenin degradation, assumed extracellular, periplasmatic (LICHN_DEGepp)
   169 H2O + Lichenin from Icelandic moss → 170 D-glucose  (periplasm)

8. Laminarinase (extracellular), periplasmatic (LMNepp)
   14 H2O + laminarin (n=30 repeat units, beta -1,3 glc) → 15 Laminaribiose  (periplasm)

9. laminaribiase (extracellular), periplasmatic (LMN2epp)
   H2O + Laminaribiose → 2 D-glucose  (periplasm)

10. Pectic galactan (potato) diffusion periplasmatic (PECTICGALtex)
   Pectic galactan (potato), gal: arab-L: rmn: galur = 78: 9: 4: 9 (www.megazyme.com). Assumed to consist of 100 sugars per macromo... <Preview truncated at 128 characters> [extracellular space] ⇌ Pectic galactan (potato), gal: arab-L: rmn: galur = 78: 9: 4: 9 (www.megazyme.com). Assumed to consist of 100 sugars per macromo... <Preview truncated at 128 characters> [periplasm]

11. Pectic galactan (potato) degradation, extracellular, periplasmatic (PECTICGALASEepp)
   99 H2O + Pectic galactan (potato), gal: arab-L: rmn: galur = 78: 9: 4: 9 (www.megazyme.com). Assumed to consist of 100 sugars per macromo... <Preview truncated at 128 characters> → 2 Acetate + 9 L-arabinose + 78 D-Galactose + 9 D-Galacturonate + 2 methanol + 4 L-Rhamnose  (periplasm)

12. a-galactosidase (stachyose) (STYSGH), EC 3.2.1.22
   H2O + Stachyose ⇌ D-Galactose + Raffinose  (cytosol)
   Genes: ERR2221261.contigs.RAST.CDS.2289 or ERR2221261.contigs.RAST.CDS.943 or ERR2221261.contigs.RAST.CDS.1966 or ERR2221261.contigs.RAST.CDS.1965 or ERR2221261.contigs.RAST.CDS.1742

13. Raffinose galactohydrolase (RAFGH), EC 3.2.1.22
   H2O + Raffinose → D-Galactose + Sucrose  (cytosol)
   Genes: ERR2221261.contigs.RAST.CDS.1966 or ERR2221261.contigs.RAST.CDS.943 or ERR2221261.contigs.RAST.CDS.2289 or ERR2221261.contigs.RAST.CDS.1742 or ERR2221261.contigs.RAST.CDS.1965

14. sucrose hydrolyzing enzyme (SUCR), EC 3.2.1.26
   H2O + Sucrose → D-Fructose + D-glucose  (cytosol)

15. raffinose hydrolyzing enzyme (RAFH), EC 3.2.1.26
   H2O + Raffinose → D-Fructose + Melibiose  (cytosol)
   Genes: ERR2221261.contigs.RAST.CDS.1315 or ERR2221261.contigs.RAST.CDS.1318 or ERR2221261.contigs.RAST.CDS.3938 or ERR2221261.contigs.RAST.CDS.1317

16. a-galactosidase (melibiose) (GALS3), EC 3.2.1.22
   H2O + Melibiose → D-Galactose + D-glucose  (cytosol)
   Genes: ERR2221261.contigs.RAST.CDS.943 or ERR2221261.contigs.RAST.CDS.2289 or ERR2221261.contigs.RAST.CDS.1966 or ERR2221261.contigs.RAST.CDS.1742 or ERR2221261.contigs.RAST.CDS.1965